Cysteine and methionine metabolism - Streptomyces tuirus
KEGG pathway stui00270
Organism: Streptomyces tuirus (Prokaryotes > Bacteria > Actinomycetota > Streptomyces)
The steps and any description are KEGG's general ones. This genome's genes are matched to them by orthology.
Class: Metabolism > Amino acid metabolism

Cysteine and methionine are sulfur-containing amino acids. Cysteine is synthesized from serine through different pathways in different organism groups. In bacteria and plants, cysteine is converted from serine (via acetylserine) by transfer of hydrogen sulfide. In animals, methionine-derived homocysteine is used as sulfur source and its condensation product with serine (cystathionine) is converted to cysteine. Cysteine is metabolized to pyruvate in multiple routes. Methionine is an essential amino acid, which animals cannot synthesize. In bacteria and plants, methionine is synthesized from aspartate. S-Adenosylmethionine (SAM), synthesized from methionine and ATP, is a methyl group donor in many important transfer reactions including DNA methylation for regulation of gene expression. SAM may also be used to regenerate methionine in the methionine salvage pathway.

Cysteine biosynthesis, homocysteine + serine => cysteine (module M00338, complete in this genome)
1. L-Serine + L-Homocysteine => L-Cystathionine. L-Serine + L-Homocysteine <=> L-Cystathionine + H2O (R01290, EC 4.2.1.22). Catalysed by cystathionine beta-synthase: GCM10017668_27890.
2. L-Cystathionine <=> L-Cysteine. L-Cystathionine + H2O <=> L-Cysteine + Ammonia + 2-Oxobutanoate (R01001, EC 4.4.1.1). Catalysed by cystathionine gamma-lyase: cysA (GCM10017668_34600).

Methionine biosynthesis, aspartate => homoserine => methionine (module M00017, partly present)
1. L-Aspartate => 4-Phospho-L-aspartate. ATP + L-Aspartate <=> ADP + 4-Phospho-L-aspartate (R00480, EC 2.7.2.4). Catalysed by aspartate kinase: GCM10017668_37780.
2. 4-Phospho-L-aspartate => L-Aspartate 4-semialdehyde. L-Aspartate 4-semialdehyde + Orthophosphate + NADP+ <=> 4-Phospho-L-aspartate + NADPH + H+ (R02291, EC 1.2.1.11). Catalysed by aspartate-semialdehyde dehydrogenase: asd (GCM10017668_23240), asd (GCM10017668_37790).
3. L-Aspartate 4-semialdehyde <=> L-Homoserine. L-Homoserine + NAD+ <=> L-Aspartate 4-semialdehyde + NADH + H+ (R01773, EC 1.1.1.3). Catalysed by homoserine dehydrogenase: GCM10017668_48690. Alternatively: L-Homoserine + NADP+ <=> L-Aspartate 4-semialdehyde + NADPH + H+ (R01775, EC 1.1.1.3). Catalysed by homoserine dehydrogenase: GCM10017668_48690.
4. L-Homoserine <=> O-Succinyl-L-homoserine. Reaction R01777. No gene is listed for this step.
5. O-Succinyl-L-homoserine => L-Cystathionine. O-Succinyl-L-homoserine + L-Cysteine <=> L-Cystathionine + Succinate (R03260, EC 2.5.1.48). Catalysed by cystathionine gamma-synthase: GCM10017668_44970.
6. From the product of step 3: L-Homoserine => O-Phospho-L-homoserine. ATP + L-Homoserine <=> ADP + O-Phospho-L-homoserine (R01771, EC 2.7.1.39). Catalysed by homoserine kinase: thrB (GCM10017668_48710).
7. O-Phospho-L-homoserine => L-Cystathionine. Reaction R13363. No gene is listed for this step.
8. L-Cystathionine => L-Homocysteine. L-Cystathionine + H2O <=> L-Homocysteine + Ammonia + Pyruvate (R01286, EC 4.4.1.13). Catalysed by cysteine-S-conjugate beta-lyase: GCM10017668_03840.
9. L-Homocysteine => L-Methionine. 5-Methyltetrahydrofolate + L-Homocysteine <=> Tetrahydrofolate + L-Methionine (R00946, EC 2.1.1.13). Catalysed by 5-methyltetrahydrofolate--homocysteine methyltransferase: GCM10017668_12330. Alternatively: 5-Methyltetrahydropteroyltri-L-glutamate + L-Homocysteine <=> Tetrahydropteroyltri-L-glutamate + L-Methionine (R04405, EC 2.1.1.14). Catalysed by 5-methyltetrahydropteroyltriglutamate--homocysteine methyltransferase: metE (GCM10017668_01710).

Methionine degradation (module M00035, partly present)
1. L-Methionine => S-Adenosyl-L-methionine. Orthophosphate + Diphosphate + S-Adenosyl-L-methionine <=> ATP + L-Methionine + H2O (R00177, EC 2.5.1.6). Catalysed by S-adenosylmethionine synthetase: metK (GCM10017668_10440), GCM10017668_53160.
2. S-Adenosyl-L-methionine => S-Adenosyl-L-homocysteine. Reaction R04858. No gene is listed for this step.
3. S-Adenosyl-L-homocysteine => L-Homocysteine. S-Adenosyl-L-homocysteine + H2O <=> Adenosine + L-Homocysteine (R00192, EC 3.13.2.1). Catalysed by adenosylhomocysteinase: ahcY (GCM10017668_27170).
4. L-Serine + L-Homocysteine => L-Cystathionine. Reaction R01290 (GCM10017668_27890), as in step 1 of module M00338.

Further reactions
S-Adenosylmethioninamine => 5'-Methylthioadenosine. S-Adenosylmethioninamine + Putrescine <=> 5'-Methylthioadenosine + Spermidine (R01920, EC 2.5.1.16). Catalysed by spermidine synthase: speE2 (GCM10017668_37440).
5'-Methylthioadenosine => 5-Methylthio-D-ribose. 5'-Methylthioadenosine + H2O <=> Adenine + 5-Methylthio-D-ribose (R01401, EC 3.2.2.9). Catalysed by adenosylhomocysteine nucleosidase: GCM10017668_45120.
5'-Methylthioadenosine => S-Methyl-5-thio-D-ribose 1-phosphate. 5'-Methylthioadenosine + Orthophosphate <=> Adenine + S-Methyl-5-thio-D-ribose 1-phosphate (R01402, EC 2.4.2.28). Catalysed by 5'-methylthioadenosine phosphorylase: GCM10017668_29040; purine-nucleoside/S-methyl-5'-thioadenosine phosphorylase / adenosine deaminase: GCM10017668_17280.
S-Methyl-5-thio-D-ribose 1-phosphate <=> S-Methyl-5-thio-D-ribulose 1-phosphate (R04420, EC 5.3.1.23). Catalysed by methylthioribose-1-phosphate isomerase: mtnA (GCM10017668_27090).
S-Adenosyl-L-homocysteine => S-Ribosyl-L-homocysteine. S-Adenosyl-L-homocysteine + H2O <=> S-Ribosyl-L-homocysteine + Adenine (R00194, EC 3.2.2.9). Catalysed by adenosylhomocysteine nucleosidase: GCM10017668_45120.
O-Acetyl-L-serine + Hydrogen sulfide => L-Cysteine. O-Acetyl-L-serine + Hydrogen sulfide <=> L-Cysteine + Acetate (R00897, EC 2.5.1.47). Catalysed by cysteine synthase: GCM10017668_63850.
L-Methionine => Methanethiol. L-Methionine + H2O <=> Methanethiol + Ammonia + 2-Oxobutanoate (R00654, EC 4.4.1.11). Catalysed by methionine-gamma-lyase: GCM10017668_08710.
L-Homocysteine => L-Methionine. S-Methyl-L-methionine + L-Homocysteine <=> 2 L-Methionine (R11063, EC 2.1.1.10). Catalysed by homocysteine S-methyltransferase: mmuM (GCM10017668_56280).
O-Acetyl-L-homoserine => L-Homocysteine. O-Acetyl-L-homoserine + Thiosulfate + Thioredoxin + H+ <=> L-Homocysteine + Sulfite + Thioredoxin disulfide + Acetate (R02026). Catalysed by cystathionine gamma-synthase: GCM10017668_44970.
O-Acetyl-L-homoserine => L-Cystathionine. O-Acetyl-L-homoserine + L-Cysteine <=> L-Cystathionine + Acetate (R03217, EC 2.5.1.48). Catalysed by cystathionine gamma-synthase: GCM10017668_44970.
O-Succinyl-L-homoserine => 2-Oxobutanoate. O-Succinyl-L-homoserine + H2O <=> 2-Oxobutanoate + Succinate + Ammonia (R00999, EC 2.5.1.48). Catalysed by cystathionine gamma-synthase: GCM10017668_44970.
2-Oxobutanoate <=> (S)-2-Aminobutanoate. (S)-2-Aminobutanoate + 2-Oxoglutarate <=> 2-Oxobutanoate + L-Glutamate (R10991, EC 2.6.1.42). Catalysed by branched-chain amino acid aminotransferase: ilvE (GCM10017668_03370), GCM10017668_11210, ilvE (GCM10017668_50290).
(S)-2-Aminobutanoate => gamma-L-Glutamyl-L-2-aminobutyrate. ATP + L-Glutamate + (S)-2-Aminobutanoate <=> ADP + Orthophosphate + gamma-L-Glutamyl-L-2-aminobutyrate (R10993, EC 6.3.2.2). Catalysed by glutamate---cysteine ligase: egtA (GCM10017668_06250).
O-Succinyl-L-homoserine => L-Homocysteine. O-Succinyl-L-homoserine + Hydrogen sulfide <=> L-Homocysteine + Succinate (R01288, EC 2.5.1.48). Catalysed by cystathionine gamma-synthase: GCM10017668_44970.
L-Cysteine <=> Pyruvate. L-Cysteine + H2O <=> Hydrogen sulfide + Pyruvate + Ammonia (R00782, EC 4.4.1.1, 4.4.1.13, 4.4.1.28). Catalysed by cystathionine gamma-lyase: cysA; cysteine-S-conjugate beta-lyase: GCM10017668_03840; L-cysteine desulfidase: GCM10017668_63850.
3-Sulfino-L-alanine => 3-Sulfinylpyruvate. 3-Sulfino-L-alanine + 2-Oxoglutarate <=> 3-Sulfinylpyruvate + L-Glutamate (R02619, EC 2.6.1.1). Catalysed by aspartate aminotransferase: GCM10017668_42240.
Mercaptopyruvate => Pyruvate. Mercaptopyruvate + Thioredoxin <=> Hydrogen sulfide + Pyruvate + Thioredoxin disulfide (R03105, EC 2.8.1.2). Catalysed by thiosulfate/3-mercaptopyruvate sulfurtransferase: GCM10017668_32260, GCM10017668_53580.
L-Cysteine <=> Mercaptopyruvate. L-Cysteine + 2-Oxoglutarate <=> Mercaptopyruvate + Glutamate (R00896, EC 2.6.1.1). Catalysed by aspartate aminotransferase: GCM10017668_42240.
L-Cysteate <=> 3-Sulfopyruvate. L-Cysteate + 2-Oxoglutarate <=> 3-Sulfopyruvate + L-Glutamate (R02433, EC 2.6.1.1). Catalysed by aspartate aminotransferase: GCM10017668_42240.
L-Cystine => Thiocysteine. L-Cystine + H2O <=> Pyruvate + Ammonia + Thiocysteine (R02408, EC 4.4.1.1, 4.4.1.13). Catalysed by cystathionine gamma-lyase: cysA; cysteine-S-conjugate beta-lyase: GCM10017668_03840.
L-Serine => Dehydroalanine. L-Serine <=> Dehydroalanine + H2O (R00590, EC 4.3.1.17). Catalysed by L-serine dehydratase: sdaA (GCM10017668_49730).
O-Phospho-L-serine <=> 3-Phosphonooxypyruvate. O-Phospho-L-serine + 2-Oxoglutarate <=> 3-Phosphonooxypyruvate + L-Glutamate (R04173, EC 2.6.1.52). Catalysed by phosphoserine aminotransferase: serC (GCM10017668_30650).
3-Phosphonooxypyruvate <=> 3-Phospho-D-glycerate. 3-Phospho-D-glycerate + NAD+ <=> 3-Phosphonooxypyruvate + NADH + H+ (R01513, EC 1.1.1.95). Catalysed by D-3-phosphoglycerate dehydrogenase / 2-oxoglutarate reductase: GCM10017668_23040, GCM10017668_50210.
O-Phospho-L-serine => L-Cysteine. O-Phospho-L-serine + Hydrogen sulfide <=> L-Cysteine + Orthophosphate (R07274, EC 2.5.1.47). Catalysed by cysteine synthase: GCM10017668_63850.
1-Aminocyclopropane-1-carboxylate => 2-Oxobutanoate. 1-Aminocyclopropane-1-carboxylate + H2O <=> 2-Oxobutanoate + Ammonia (R00997, EC 3.5.99.7). Catalysed by 1-aminocyclopropane-1-carboxylate deaminase: GCM10017668_15030.
O-Acetyl-L-serine => S-Sulfo-L-cysteine. O-Acetyl-L-serine + Thiosulfate <=> S-Sulfo-L-cysteine + Acetate (R03132, EC 2.5.1.144). Catalysed by S-sulfo-L-cysteine synthase (O-acetyl-L-serine-dependent): GCM10017668_54690.
(2R)-3-Sulfolactate <=> 3-Sulfopyruvate. (2R)-3-Sulfolactate + NAD+ <=> 3-Sulfopyruvate + NADH + H+ (R07136, EC 1.1.1.37). Catalysed by malate dehydrogenase: mdh (GCM10017668_43720).

Compounds on the reference map, across all species
S-Adenosyl-L-methionine; S-Adenosyl-L-homocysteine; Pyruvate; L-Alanine; L-Aspartate; Glutathione; Sulfate; L-Serine; L-Methionine; Sulfite; L-Cysteine; 2-Oxobutanoate; L-Homocysteine; 5'-Methylthioadenosine; 3-Phospho-D-glycerate; L-Homoserine; Hydrogen sulfide; Methanethiol; L-Aspartate 4-semialdehyde; L-Cystine; L-Cysteate; 3-Sulfino-L-alanine; D-Cysteine; Mercaptopyruvate; O-Acetyl-L-serine; O-Phospho-L-serine; O-Acetyl-L-homoserine; O-Succinyl-L-homoserine; S-Adenosylmethioninamine; 4-Methylthio-2-oxobutanoic acid; 1-Aminocyclopropane-1-carboxylate; L-Homocystine; Thiocysteine; Dehydroalanine; L-Cystathionine; (S)-2-Aminobutanoate; L-Methionine S-oxide; 4-Phospho-L-aspartate; 5-Methylthio-D-ribose; N-Formylmethionine; 3-Phosphonooxypyruvate; S-Inosyl-L-homocysteine; S-Ribosyl-L-homocysteine; S-Methyl-5-thio-D-ribose 1-phosphate; S-Methyl-5-thio-D-ribulose 1-phosphate; Nicotianamine; Aminoacyl-L-methionine; S-Glutathionyl-L-cysteine; 3-Sulfinylpyruvate; 3-Sulfopyruvate; 3-Mercaptolactate; S-Sulfo-L-cysteine; Ethylene; 3-(Methylthio)propanoate; Sulfur dioxide; 1-Deoxy-D-xylulose 5-phosphate; HSO3-; (S)-3-Sulfolactate; (2R)-3-Sulfolactate; 1,2-Dihydroxy-5-(methylthio)pent-1-en-3-one; 2,3-Diketo-5-methylthiopentyl-1-phosphate; 2-Hydroxy-3-keto-5-methylthiopentenyl-1-phosphate; N-Acyl-L-homoserine lactone; 5'-S-Methyl-5'-thioinosine; gamma-L-Glutamyl-L-2-aminobutyrate; Ophthalmate; S-Methyl-1-thio-D-xylulose 5-phosphate

Modules complete in this genome
Cysteine biosynthesis, homocysteine + serine => cysteine (M00338)

Related pathways
Glycolysis / Gluconeogenesis; Alanine, aspartate and glutamate metabolism; Glycine, serine and threonine metabolism; Valine, leucine and isoleucine biosynthesis; Taurine and hypotaurine metabolism; Glutathione metabolism; Pyruvate metabolism; Propanoate metabolism; Pantothenate and CoA biosynthesis; Terpenoid backbone biosynthesis; Sulfur metabolism
